# Vesicle trafficking > exocytic trafficking > secretory vesicle trafficking

Organism: Spirodela polyrhiza
Source: MapMan bin assignment (PLAZA 5.0)

Vesicle trafficking > exocytic trafficking > secretory vesicle trafficking > membrane trafficking factor (GFS9) (1):
Spipo3G0090400

Vesicle trafficking > exocytic trafficking > secretory vesicle trafficking > ECHIDNA-YIP trafficking complex (4):
Spipo3G0023700 Spipo3G0077200 Spipo6G0041800 Spipo6G0050100

Identifier: 22.5.3
Parent bin: Vesicle trafficking > exocytic trafficking
Child terms with annotated genes: Vesicle trafficking > exocytic trafficking > secretory vesicle trafficking > membrane trafficking factor (GFS9) (1); Vesicle trafficking > exocytic trafficking > secretory vesicle trafficking > ECHIDNA-YIP trafficking complex (4)
